Organism: Nitrosomonas stercoris. Proteins placed by automatic annotation (unreviewed entries).

Sub-pathway: heme A from heme O
Step 1 of 1: heme a synthase (EC 1.17.99.9). Genes: ctaA (Nstercoris_01346, A0A4Y1YPZ6)
  Fe(II)-heme o + 2 A + H2O = Fe(II)-heme a + 2 AH2 [RHEA:63388]

Pathway: heme A biosynthesis (porphyrin-containing compound metabolism) in Nitrosomonas stercoris.
